Clusters of the STRING functional association network
Organism: Monodelphis domestica
Each line gives the genes, then the name.

SLC39A7, SLC30A4, SLC39A11, SLC39A9, SLC30A9 -> Zinc ion transport
SMARCA5, RSF1, DDX21, DDX50, DEK, BAZ1A, BAZ1B, CECR2, SMARCA1, MYBBP1A, BPTF -> Mixed, incl. WSTF, HB1, Itc1p, MBD9 motif 1, and SLIDE domain
SLC30A5, F7D6L1_MONDO, LOC100015082, SLC30A6, ENSMODP00000060131 -> Zinc efflux and compartmentalization by the SLC30 family
SMARCA5, RSF1, BAZ1A, CECR2, SMARCA1, BPTF -> WSTF, HB1, Itc1p, MBD9 motif 1, and SLIDE domain
SOD3, ATP7A, CCS, ATOX1, MTF1, ATP7B, SLC31A1, MT4, SLC30A1, CUTC -> Heavy-metal-associated domain, and Stress response to metal ion
SOD3, ATP7A, CCS, ATOX1, ATP7B -> Heavy-metal-associated domain
MILL-like, HEPHL1, F7CJ73_MONDO, TFR2, SLC11A2, CYBRD1, SLC11A1, TFRC, HJV, TMPRSS6, LTF, LOC100024727, NEO1 -> Mixed, incl. HFE-transferrin receptor complex, and Multicellular organismal iron ion homeostasis
MILL-like, TFR2, TFRC, LTF, LOC100024727 -> Transferrin receptor activity, and Regulation of iron ion transport
HEPHL1, F7CJ73_MONDO, SLC11A2, CYBRD1, SLC11A1 -> NRAMP family, and Ferroportin-1
LOC100032185, NCOA4, LOC100023248, F6XG45_MONDO, FTL, FTHL17, KBTBD2, F6XBW5_MONDO, CLINT1, LOC100017912, FTH1, LOC103094021, CLCN2, ENSMODP00000050544, ENSMODP00000051354, SH3D19, TMEM47, ENSMODP00000056028, TRPM6, PDLIM3 -> Ferritin, and Chloride channel, core
F6XG45_MONDO, FTL, FTHL17, F6XBW5_MONDO, CLINT1, LOC100017912, CLCN2, ENSMODP00000050544, ENSMODP00000051354, SH3D19, ENSMODP00000056028, TRPM6, PDLIM3 -> Intracellular sequestering of iron ion, and Chloride channel, core
F6XG45_MONDO, FTL, FTHL17, F6XBW5_MONDO, ENSMODP00000050544, ENSMODP00000051354 -> Intracellular sequestering of iron ion
CUTA, TMEM87B, F6U0P9_MONDO, LOC100015365, TMEM87A -> Divalent ion tolerance protein, CutA, and Lung seven transmembrane receptor
DDX21, DDX50, DEK, BAZ1B, MYBBP1A -> GUCT (NUC152) domain, and WSTF/Acf1/Cbp146
BASP1, BSPRY, PALM, PCDH17, LOC100022769, C4orf33, LOC100029204, MARCKS, OLFM4, LOC100011172, NRGN, MARCKSL1, SLC31A2 -> Mixed, incl. MARCKS family, and Brain acid soluble protein 1
BSPRY, PCDH17, LOC100022769, C4orf33, OLFM4, LOC100011172, SLC31A2 -> Mixed, incl. Ctr copper transporter, and Regulation of synaptic vesicle clustering
BASP1, PALM, LOC100029204, MARCKS, MARCKSL1 -> MARCKS family, and Brain acid soluble protein 1
RASL11A, EIF1AD, ANKMY1, ZC3HC1, RNF34, ZAR1, F7AXG2_MONDO, DNAJB12, SPAG16, ENSMODP00000048778, AIG1, SAMD11, ENSMODP00000056998, ENSMODP00000058132, RBM33, RFFL -> Mixed, incl. Probable RNA-binding protein EIF1AD, and FAR-17a/AIG1-like protein
ZC3HC1, RNF34, DNAJB12, SPAG16, AIG1, SAMD11, ENSMODP00000056998, ENSMODP00000058132, RBM33, RFFL -> Mixed, incl. FAR-17a/AIG1-like protein, and Negative regulation of cysteine-type endopeptidase activity involved in execution phase of apoptosis
RNF34, DNAJB12, AIG1, ENSMODP00000056998, RFFL -> FAR-17a/AIG1-like protein, and Negative regulation of cysteine-type endopeptidase activity involved in execution phase of apoptosis
RASL11A, EIF1AD, ANKMY1, ZAR1, F7AXG2_MONDO, ENSMODP00000048778 -> Probable RNA-binding protein EIF1AD, and Zygote arrest protein 1
KANK1, TMX4, TMEM161A, KANK2, SCCPDH, DHRS7, RHBDD3, LETM2, TMX1, TMEM38A, H9H6R2_MONDO, TMEM214, F7EFY2_MONDO, RHBDL1, POPDC3, F7F1R6_MONDO, TMEM39A, POPDC2, KLHL31, TMX2, MYPOP, TMEM39B, TMEM229B, TMEM131L, PLET1, F7FSQ3_MONDO, TMEM131, RHBDD2, ERICH1, FAM118B, SCAMP3, TMEM70, RHBDD1, SIRAL2 -> Mixed, incl. Peptidase S54, rhomboid domain, and Protein FAM118
KANK1, TMX4, TMEM161A, KANK2, SCCPDH, DHRS7, TMX1, TMEM38A, H9H6R2_MONDO, TMEM214, F7EFY2_MONDO, RHBDL1, POPDC3, POPDC2, KLHL31, TMX2, MYPOP, PLET1, RHBDD2, SCAMP3, TMEM70, RHBDD1 -> Mixed, incl. Rhomboid family, and Popeye protein
TMX4, TMEM161A, SCCPDH, DHRS7, TMX1, TMEM38A, TMEM214, RHBDL1, POPDC3, POPDC2, KLHL31, TMX2, SCAMP3, TMEM70, RHBDD1 -> Mixed, incl. Popeye protein, and Rhomboid family
TMEM161A, DHRS7, TMEM38A, TMEM214, RHBDL1, POPDC3, POPDC2, KLHL31, TMEM70, RHBDD1 -> Mixed, incl. Popeye protein, and Rhomboid family
TMEM161A, TMEM214, POPDC2, KLHL31, TMEM70 -> Mixed, incl. Transmembrane protein 161A/B, and Popeye protein
TMX4, SCCPDH, TMX1, TMX2, SCAMP3 -> Mixed, incl. Saccharopine dehydrogenase-like, C-terminal, and SCAMP family
KANK1, KANK2, H9H6R2_MONDO, F7EFY2_MONDO, RHBDD2 -> KN motif, and Calcium activated phospholipid scrambling
RHBDD3, LETM2, F7F1R6_MONDO, TMEM39A, TMEM39B, TMEM229B, TMEM131L, TMEM131, ERICH1, FAM118B, SIRAL2 -> Mixed, incl. Protein FAM118, and Transmembrane protein 131-like
RHBDD3, LETM2, F7F1R6_MONDO, TMEM39B, SIRAL2 -> Protein FAM118, and UBA/TS-N domain
LRRC7, KHDRBS3, CERT1, SH3RF1, MAST3, GLTP, CSNK1G2, PKHD1L1, SLC22A15, WDR37, BCAP31, PACS1, F7GER8_MONDO, TEX2, STARD13, NSRP1, STAR, CSNK1G1, STARD6, F6RMU5_MONDO, IFRD2, LOC100617074, STARD3, PACS2, CDAN1, OSBPL11, MAST4, TP53I11, OSBP, PRDM15, VAPA, F6YVE6_MONDO, F7FAT9_MONDO, F7GG16_MONDO, STARD9, STARD10, ENSMODP00000042763, OSBPL1A, PDZD8, ZFYVE27, SLC14A2, COL19A1, STARD5, OSBPL10, STARD3NL, OSBPL5, MOSPD2, KHDRBS2, OSBPL9, RMDN3, PFAS, STARD8, ENSMODP00000054289, VAPB, ENSMODP00000055083, OSBPL7, PCTP, ENSMODP00000057233, MOSPD1, STARD7 -> Mixed, incl. START domain, and Major sperm protein (MSP) domain
LRRC7, KHDRBS3, CERT1, SH3RF1, CSNK1G2, WDR37, BCAP31, PACS1, F7GER8_MONDO, TEX2, STARD13, NSRP1, STAR, CSNK1G1, STARD6, F6RMU5_MONDO, IFRD2, LOC100617074, STARD3, PACS2, OSBPL11, OSBP, VAPA, F6YVE6_MONDO, F7FAT9_MONDO, F7GG16_MONDO, STARD9, STARD10, ENSMODP00000042763, OSBPL1A, PDZD8, STARD5, OSBPL10, STARD3NL, OSBPL5, MOSPD2, KHDRBS2, OSBPL9, RMDN3, PFAS, STARD8, ENSMODP00000054289, VAPB, ENSMODP00000055083, OSBPL7, PCTP, ENSMODP00000057233, MOSPD1, STARD7 -> Mixed, incl. START domain, and Major sperm protein (MSP) domain
CERT1, CSNK1G2, WDR37, BCAP31, PACS1, F7GER8_MONDO, TEX2, STARD13, STAR, CSNK1G1, STARD6, F6RMU5_MONDO, STARD3, PACS2, OSBP, VAPA, F6YVE6_MONDO, F7FAT9_MONDO, F7GG16_MONDO, STARD9, STARD10, ENSMODP00000042763, OSBPL1A, PDZD8, STARD5, STARD3NL, OSBPL5, MOSPD2, RMDN3, STARD8, ENSMODP00000054289, VAPB, ENSMODP00000055083, OSBPL7, PCTP, ENSMODP00000057233, MOSPD1, STARD7 -> Mixed, incl. START domain, and Major sperm protein (MSP) domain
WDR37, BCAP31, PACS1, F7GER8_MONDO, TEX2, STAR, F6RMU5_MONDO, STARD3, PACS2, OSBP, VAPA, F6YVE6_MONDO, F7FAT9_MONDO, F7GG16_MONDO, ENSMODP00000042763, OSBPL1A, PDZD8, STARD3NL, OSBPL5, MOSPD2, RMDN3, ENSMODP00000054289, VAPB, ENSMODP00000055083, OSBPL7, ENSMODP00000057233, MOSPD1 -> Mixed, incl. Major sperm protein (MSP) domain, and Lipid transport
F7GER8_MONDO, F6RMU5_MONDO, STARD3, OSBP, VAPA, F7GG16_MONDO, OSBPL1A, OSBPL5, MOSPD2, RMDN3, ENSMODP00000054289, VAPB, OSBPL7, ENSMODP00000057233, MOSPD1 -> Major sperm protein (MSP) domain, and Oxysterol-binding protein
F6RMU5_MONDO, STARD3, OSBP, VAPA, F7GG16_MONDO, OSBPL1A, MOSPD2, ENSMODP00000054289, VAPB, ENSMODP00000057233 -> Major sperm protein (MSP) domain, and Sphingomyelin biosynthetic process
F6RMU5_MONDO, STARD3, VAPA, VAPB, ENSMODP00000057233 -> Vesicle-associated membrane-protein-associated protein, and MENTAL domain
WDR37, BCAP31, PACS1, TEX2, PACS2, F7FAT9_MONDO, ENSMODP00000042763, PDZD8 -> Mixed, incl. PACS-1 cytosolic sorting protein, and Bap31/Bap29 transmembrane region
CERT1, CSNK1G2, STARD13, CSNK1G1, STARD6, STARD9, STARD10, STARD5, STARD8, PCTP, STARD7 -> START domain
STARD9, STARD10, STARD5, STARD8, STARD7 -> START domain, and StAR-related lipid transfer protein 5/6
